Inositol phosphate metabolism - Varibaculum cambriense
KEGG pathway vcb00562
Organism: Varibaculum cambriense (Prokaryotes > Bacteria > Actinomycetota > Varibaculum)
Genes are placed on KEGG's reference pathway by orthology. The organism may not use every step.
Class: Metabolism > Carbohydrate metabolism

Reactions:
  myo-Inositol <=> 2,4,6/3,5-Pentahydroxycyclohexanone. myo-Inositol + NAD+ <=> 2,4,6/3,5-Pentahydroxycyclohexanone + NADH + H+ (R01183, EC 1.1.1.18). Catalysed by myo-inositol 2-dehydrogenase / D-chiro-inositol 1-dehydrogenase: CYK25_009500, iolG (CYK25_010070).
  2,4,6/3,5-Pentahydroxycyclohexanone <=> 3D-3,5/4-Trihydroxycyclohexane-1,2-dione. 2,4,6/3,5-Pentahydroxycyclohexanone <=> 3D-3,5/4-Trihydroxycyclohexane-1,2-dione + H2O (R02782, EC 4.2.1.44). Catalysed by inosose dehydratase: CYK25_009505, CYK25_010075.
  2-Deoxy-5-keto-D-gluconic acid => 2-Deoxy-5-keto-D-gluconic acid 6-phosphate. 2-Deoxy-5-keto-D-gluconic acid + ATP <=> 2-Deoxy-5-keto-D-gluconic acid 6-phosphate + ADP (R05661, EC 2.7.1.92). Catalysed by 5-dehydro-2-deoxygluconokinase: iolC (CYK25_009630).
  3-Oxopropanoate => Acetyl-CoA. 3-Oxopropanoate + CoA + NAD+ <=> Acetyl-CoA + CO2 + NADH + H+ (R00705, EC 1.2.1.18, 1.2.1.27). Catalysed by malonate-semialdehyde dehydrogenase (acetylating) / methylmalonate-semialdehyde dehydrogenase: CYK25_001320.
  3-Oxopropanoate => Acetyl-CoA. 3-Oxopropanoate + CoA + NADP+ <=> Acetyl-CoA + CO2 + NADPH + H+ (R00706, EC 1.2.1.18). Catalysed by malonate-semialdehyde dehydrogenase (acetylating) / methylmalonate-semialdehyde dehydrogenase: CYK25_001320.
  Glycerone phosphate => D-Glyceraldehyde 3-phosphate. D-Glyceraldehyde 3-phosphate <=> Glycerone phosphate (R01015, EC 5.3.1.1). Catalysed by triosephosphate isomerase (TIM): tpiA (CYK25_004975).
  1D-myo-Inositol 3-phosphate => 1-Phosphatidyl-1D-myo-inositol 3-phosphate. 1D-myo-Inositol 3-phosphate + CDP-diacylglycerol <=> 1-Phosphatidyl-1D-myo-inositol 3-phosphate + CMP (R13328, EC 2.7.8.-). Catalysed by phosphatidylinositol phosphate synthase: CYK25_004295.
  1D-chiro-Inositol <=> 1-Keto-D-chiro-inositol. 1D-chiro-Inositol + NAD+ <=> 1-Keto-D-chiro-inositol + NADH + H+ (R09951, EC 1.1.1.369). Catalysed by myo-inositol 2-dehydrogenase / D-chiro-inositol 1-dehydrogenase: CYK25_009500, iolG.
